Carbohydrate-active enzymes of one genome, by CAZy family (locus or protein name [GenBank protein]).
Glycoside Hydrolases (GH) in 12 proteins; GlycosylTransferases (GT) in 18 proteins; Carbohydrate Esterases (CE) in 2 proteins; Carbohydrate-Binding Modules (CBM) in 3 proteins

GH3 (1): PYR75_11265 (NagZ) [WEH91319.1]
GH23 (4): PYR75_09770 [WEH91119.1]; PYR75_09785 [WEH91121.1]; PYR75_06655 [WEH93298.1]; PYR75_16120 [WEH93379.1]
GH24 (1): PYR75_03260 [WEH92414.1]
GH25 (1): PYR75_12755 [WEH93353.1]
GH103 (1): PYR75_13965 [WEH93362.1]
GHnc (3): PYR75_17195 (fragment) [WEH93606.1]; PYR75_07535 [WEH93007.1]; PYR75_09140 (MltG) [WEH91031.1]
GT2 (4): PYR75_11170 [WEH91303.1]; PYR75_02865 (PgaC) [WEH92354.1]; PYR75_00580 [WEH91017.1]; PYR75_11020 [WEH93342.1]
GT4 (6): PYR75_13440 [WEH91624.1]; PYR75_13435 [WEH91623.1]; PYR75_13475 [WEH91630.1]; PYR75_13490 (fragment) [WEH91632.1]; PYR75_11010 (fragment) [WEH91283.1]; PYR75_13445 [WEH91625.1]
GT20 (1): PYR75_00590 [WEH91018.1]
GT25 (1): PYR75_11000 [WEH91282.1]
GT28 (1): PYR75_14630 (MurG) [WEH91794.1]
GT51 (1): PYR75_07320 (MrcB) [WEH92978.1]
GT119 (2): PYR75_07525 (RodA) [WEH93006.1]; PYR75_12420 (FtsW) [WEH91488.1]
GTnc (2): PYR75_13525 [WEH91638.1]; PYR75_10995 (fragment) [WEH93341.1]
CE4+GH153 (1): PYR75_02860 (PgaB) [WEH92353.1]
CE11 (1): PYR75_14660 (LpxC) [WEH91800.1]
CBM50 (3): PYR75_02210 (LysM) [WEH93249.1]; PYR75_03855 [WEH92486.1]; PYR75_12850 [WEH91542.1]

Together, these records describe Acinetobacter soli AS843.